# Butanoate metabolism - Paenibacillus kribbensis
KEGG pathway pkb00650
Organism: Paenibacillus kribbensis (Prokaryotes > Bacteria > Bacilli > Paenibacillus)
The steps and any description are KEGG's general ones. This genome's genes are matched to them by orthology.
Class: Metabolism > Carbohydrate metabolism

[Reactions]
Acetyl-CoA <=> Acetoacetyl-CoA. 2 Acetyl-CoA <=> CoA + Acetoacetyl-CoA (R00238, EC 2.3.1.9). Catalysed by acetyl-CoA C-acetyltransferase: B4V02_16115.
Acetoacetate => Acetone. Acetoacetate <=> Acetone + CO2 (R01366, EC 4.1.1.4). Catalysed by acetoacetate decarboxylase: B4V02_16110.
Acetoacetyl-CoA <=> Acetoacetate. Acetoacetyl-CoA + Acetate <=> Acetoacetate + Acetyl-CoA (R01359, EC 2.8.3.8). Catalysed by acetate CoA/acetoacetate CoA-transferase alpha subunit: B4V02_16105; acetate CoA/acetoacetate CoA-transferase beta subunit: B4V02_16100.
Succinate <=> Fumarate. Quinone + Succinate <=> Hydroquinone + Fumarate (R02164, EC 1.3.5.1). Catalysed by succinate dehydrogenase flavoprotein subunit: B4V02_05000; succinate dehydrogenase iron-sulfur subunit: B4V02_05005; succinate dehydrogenase cytochrome b subunit: B4V02_04995.
Pyruvate => Acetyl-CoA. Acetyl-CoA + Formate <=> CoA + Pyruvate (R00212, EC 2.3.1.54). Catalysed by formate C-acetyltransferase: B4V02_09890.
Pyruvate => (S)-2-Acetolactate. (S)-2-Acetolactate + CO2 <=> 2 Pyruvate (R00226, EC 2.2.1.6). Catalysed by acetolactate synthase I/II/III large subunit: B4V02_17800, B4V02_14590, B4V02_24835; acetolactate synthase I/III small subunit: B4V02_17795.
(S)-2-Acetolactate => (R)-Acetoin. (S)-2-Acetolactate <=> (R)-Acetoin + CO2 (R02948, EC 4.1.1.5). Catalysed by acetolactate decarboxylase: B4V02_14595.
(R)-Acetoin <=> (R,R)-Butane-2,3-diol. (R,R)-Butane-2,3-diol + NAD+ <=> (R)-Acetoin + NADH + H+ (R02946, EC 1.1.1.4). Catalysed by (R,R)-butanediol dehydrogenase / meso-butanediol dehydrogenase / diacetyl reductase: B4V02_07355; meso-butanediol dehydrogenase / (S,S)-butanediol dehydrogenase / diacetyl reductase: B4V02_10710, B4V02_10770.
Diacetyl => (R)-Acetoin. (R)-Acetoin + NAD+ <=> Diacetyl + NADH + H+ (R02855, EC 1.1.1.303). Catalysed by (R,R)-butanediol dehydrogenase / meso-butanediol dehydrogenase / diacetyl reductase: B4V02_07355; meso-butanediol dehydrogenase / (S,S)-butanediol dehydrogenase / diacetyl reductase: B4V02_10710, B4V02_10770.
Diacetyl => (S)-Acetoin. Diacetyl + NADH + H+ <=> (S)-Acetoin + NAD+ (R09078, EC 1.1.1.304). Catalysed by meso-butanediol dehydrogenase / (S,S)-butanediol dehydrogenase / diacetyl reductase: B4V02_10710, B4V02_10770.
(S)-Acetoin <=> (S,S)-Butane-2,3-diol. (S,S)-Butane-2,3-diol + NAD+ <=> (S)-Acetoin + NADH + H+ (R03707, EC 1.1.1.76). Catalysed by meso-butanediol dehydrogenase / (S,S)-butanediol dehydrogenase / diacetyl reductase: B4V02_10710, B4V02_10770.
Pyruvate => Acetyl-CoA. 2 Reduced ferredoxin + Acetyl-CoA + CO2 + 2 H+ <=> 2 Oxidized ferredoxin + Pyruvate + CoA (R01196, EC 1.2.7.1). Catalysed by pyruvate ferredoxin oxidoreductase alpha subunit: B4V02_10260; pyruvate ferredoxin oxidoreductase gamma subunit: B4V02_10255.
Butanal => Butanoyl-CoA. Butanal + CoA + NAD+ <=> Butanoyl-CoA + NADH + H+ (R01172, EC 1.2.1.10). Catalysed by acetaldehyde dehydrogenase / alcohol dehydrogenase: B4V02_09885.
Crotonoyl-CoA => Butanoyl-CoA. Butanoyl-CoA + NAD+ <=> Crotonoyl-CoA + NADH + H+ (R01171, EC 1.3.1.44). Catalysed by enoyl-[acyl-carrier protein] reductase / trans-2-enoyl-CoA reductase (NAD+): B4V02_16575, B4V02_07070.
Butanoyl-CoA <=> Butanoic acid. Butanoyl-CoA + Acetate <=> Butanoic acid + Acetyl-CoA (R01179, EC 2.8.3.8). Catalysed by acetate CoA/acetoacetate CoA-transferase alpha subunit: B4V02_16105; acetate CoA/acetoacetate CoA-transferase beta subunit: B4V02_16100.
(S)-3-Hydroxybutanoyl-CoA <=> Acetoacetyl-CoA. (S)-3-Hydroxybutanoyl-CoA + NADP+ <=> Acetoacetyl-CoA + NADPH + H+ (R01976, EC 1.1.1.157). Catalysed by 3-hydroxybutyryl-CoA dehydrogenase: B4V02_10725.
meso-2,3-Butanediol <=> (S)-Acetoin. meso-2,3-Butanediol + NAD+ <=> (S)-Acetoin + NADH + H+ (R10504, EC 1.1.1.-). Catalysed by (R,R)-butanediol dehydrogenase / meso-butanediol dehydrogenase / diacetyl reductase: B4V02_07355.
meso-2,3-Butanediol <=> (R)-Acetoin. meso-2,3-Butanediol + NAD+ <=> (R)-Acetoin + NADH + H+ (R10505, EC 1.1.1.-). Catalysed by meso-butanediol dehydrogenase / (S,S)-butanediol dehydrogenase / diacetyl reductase: B4V02_10710, B4V02_10770.

[Compounds on the reference map, across all species]
Pyruvate; Acetyl-CoA; L-Glutamate; 2-Oxoglutarate; Succinate; Succinyl-CoA; Fumarate; Methanol; Butanoyl-CoA; Acetoacetate; Acetone; Succinate semialdehyde; Butanoic acid; Acetoacetyl-CoA; 4-Aminobutanoate; (S)-3-Hydroxy-3-methylglutaryl-CoA; (R)-Malate; Diacetyl; (R)-Acetoin; Crotonoyl-CoA; 4-Hydroxybutanoic acid; (R)-3-Hydroxybutanoate; (S)-3-Hydroxybutanoyl-CoA; Maleic acid; Butanal; (S)-Acetoin; Propan-2-ol; Vinylacetyl-CoA; Glutaconyl-1-CoA; Butanoylphosphate; 2-Hydroxyglutarate; (R,R)-Butane-2,3-diol; (S,S)-Butane-2,3-diol; 2-Hydroxyglutaryl-CoA; (R)-3-Hydroxybutanoyl-CoA; (R)-3-((R)-3-Hydroxybutanoyloxy)butanoate; (S)-2-Acetolactate; 1-Butanol; Poly-beta-hydroxybutyrate; 3-Butynoate; 3-Butyn-1-al; 3-Butyn-1-ol; 4-Hydroxybutyryl-CoA; Methyl acetate; meso-2,3-Butanediol; Propane; Butane

[Related pathways]
Glycolysis / Gluconeogenesis; Citrate cycle (TCA cycle); Alanine, aspartate and glutamate metabolism; Arginine and proline metabolism; Pyruvate metabolism; Vitamin B6 metabolism
